Organism: Oryza alta
Source: MapMan bin assignment (PLAZA 5.0)

Genes assigned to this bin (4):
GWHGAZTO009712, GWHGAZTO009934, GWHGAZTO062007, GWHGAZTO062172

MapMan bin: Amino acid metabolism > degradation > branched-chain amino acid > 3-hydroxyisobutyryl-CoA hydrolase (CHY)
Identifier: 4.2.7.4
Parent bin: Amino acid metabolism > degradation > branched-chain amino acid
